Redox homeostasis > ascorbate-based redox regulation > ascorbate metabolism > L-gulose and D-gluconorate biosynthesis pathways
Lupinus albus, MapMan bin assignment (PLAZA 5.0)

Identifier: 10.5.6.2
Parent bin: Redox homeostasis > ascorbate-based redox regulation > ascorbate metabolism
Child terms with annotated genes: Redox homeostasis > ascorbate-based redox regulation > ascorbate metabolism > L-gulose and D-gluconorate biosynthesis pathways > L-gulono-1,4-lactone oxidase (GULLO) (6)

Redox homeostasis > ascorbate-based redox regulation > ascorbate metabolism > L-gulose and D-gluconorate biosynthesis pathways > L-gulono-1,4-lactone oxidase (GULLO) (6):
- Lalb_Chr03g0028251
- Lalb_Chr03g0028261
- Lalb_Chr15g0076491
- Lalb_Chr17g0342971
- Lalb_Chr24g0399331
- Lalb_Chr24g0399341
